Pathway: Protein export - Papilio machaon (common yellow swallowtail)
KEGG pathway pmac03060
Organism: Papilio machaon (common yellow swallowtail) (Eukaryotes > Animals > Insects > Lepidoptera)
Projected from a reference pathway through KEGG orthologs, so not all of it need apply to this organism.
Class: Genetic Information Processing > Folding, sorting and degradation

The protein export is the active transport of proteins from the cytoplasm to the exterior of the cell, or to the periplasmic compartment in Gram-negative bacteria. The sec dependent pathway is the general protein export system that transports newly synthesized proteins into or across the cell membrane. The translocation channel is formed from a conserved trimeric membrane protein complex, called the Sec61/SecY complex. The twin-arginine translocation (Tat) pathway is another protein transport system that transports folded proteins in bacteria, archaea, and chloroplasts. Many Tat systems comprise three functionally different membrane proteins, TatA, TatB, and TatC, but TatA and TatE seem to have overlapping functions, with TatA having by far the more important role.

Genes
- OXA1L (106718009): mitochondrial inner membrane protein OXA1L [K03217]
- Srp54k (106721496): signal recognition particle 54 kDa protein [K03106; EC 3.6.5.4]
- Sec61alpha (106721338): protein transport protein Sec61 subunit alpha isoform 2 [K10956]
- Sec61beta (106710770): protein transport protein Sec61 subunit beta [K09481]
- 106708794: protein transport protein Sec61 subunit gamma [K07342]
- Trp1 (106719838): LOW QUALITY PROTEIN: translocation protein SEC62 [K12275]
- Sec63 (106714946): translocation protein SEC63 homolog [K09540]
- 106711633: heat shock 70 kDa protein cognate 3 [K09490; EC 5.6.1.10]
- Srp9 (106708918): signal recognition particle 9 kDa protein [K03109]
- Srp14 (106721584): signal recognition particle 14 kDa protein [K03104]
- Srp72 (106709849): signal recognition particle subunit SRP72-like [K03108]
- Srp68 (106718064): signal recognition particle subunit SRP68 [K03107]
- Srp19 (106717439): signal recognition particle 19 kDa protein [K03105]
- SrpRalpha (106711965): LOW QUALITY PROTEIN: signal recognition particle receptor subunit alpha [K13431]
- SrpRbeta (106710626): signal recognition particle receptor subunit beta [K12272]
- 106713600: ATPase ASNA1 homolog [K01551; EC 7.3.2.7, 7.3.-.-]
- 106718113: Golgi to ER traffic protein 4 homolog [K23387]
- 106710970: ubiquitin-like protein 4A [K23388]
- 106717023: large proline-rich protein BAG6-like [K23390]
- 106715532: small glutamine-rich tetratricopeptide repeat-containing protein alpha-like [K16365]
- 106710241: tail-anchored protein insertion receptor WRB-like [K22384]
- 106713633: transmembrane protein 208-like [K27164]
- Spase12 (106710151): signal peptidase complex subunit 1 [K12946; EC 3.4.-.-]
- Spase25 (106718830): signal peptidase complex subunit 2 [K12947; EC 3.4.-.-]
- Spase22-23 (106713526): signal peptidase complex subunit 3 isoform X1 [K12948; EC 3.4.-.-]
- twr (106718362): signal peptidase complex catalytic subunit SEC11A [K13280; EC 3.4.21.89]
- 106710598: mitochondrial inner membrane protease subunit 1 [K09647; EC 3.4.21.-]
- 106712996: mitochondrial inner membrane protease subunit 2 [K09648; EC 3.4.21.-]
